Organism: Vibrio gigantis. Proteins placed by automatic annotation (unreviewed entries).

Sub-pathway: phosphatidylglycerol from CDP-diacylglycerol
Step 2 of 2: phosphatidylglycerophosphatase (EC 3.1.3.27). Genes: pgpA (F4W18_12315, A0A5M9NYB1)
  a 1,2-diacyl-sn-glycero-3-phospho-(1'-sn-glycero-3'-phosphate) + H2O = a 1,2-diacyl-sn-glycero-3-phospho-(1'-sn-glycerol) + phosphate [RHEA:33751]

Pathway: phosphatidylglycerol biosynthesis (phospholipid metabolism) in Vibrio gigantis.
